Organism: Cajanus Cajan
Source: PigeonpeaCyc enzyme list, placed on PMN pathways by enzyme name (computationally predicted pathway/genome database)

Reaction steps:
1. benzoate + UDP-α-D-glucose => benzoyl-β-D-glucopyranose + UDP (EC 2.4.1)
   enzyme: UDP-glucose: benzoate glucosyltransferase, encoded by CAJAN_20476.1, CAJAN_25901.1

Genes (2): CAJAN_20476.1, CAJAN_25901.1

Pathway name: benzoyl-β-D-glucopyranose biosynthesis

Identifier: PWY-7468
Synonyms: benzoyl-β-D-glucose biosynthesis
Pathway class: Phenylpropanoid Derivative Biosynthesis
Linked pathways: benzoate -> benzoate biosynthesis I (CoA-dependent, β-oxidative)
Evidence in the reference record: experimental
References: PMID 16995908, 22639586, 21876149, 21443624, 20835386, 10536024, 15148404, 20040536, 23532069, 23258535

Summary (from the reference record of this pathway):
Avenacins are triterpene glucosides which act as phytoalexins and allelopathic agents conferring resistance against soil-borne pathogens and influencing the development of close neighbors [PMID 10536024, 16995908]. The occurrence of the phytoalexic avenacins appears to be restricted to the genus Avena which is an expression of a highly specialized defense biochemistry. In general, triterpenes are valued compounds with a wide range of commercial applications and because of that in the focus of metabolic engineering. One of the major goals is to re-introduce lost traits of resistance into cultivated crops [PMID 22639586]. As a general rule genes in plant biochemical pathways, unlike bacterial biochemical pathways, have been regarded as unlinked. However, the avenacin biosynthesis appears to be carried out by an avenacin biosynthetic gene cluster which implies a high degree of coordination regarding avenacin synthesis, transport and sequestration, all of which must be precisely orchestrated in time and space between different cell organelles and compartments [PMID 21876149, 15148404, 21443624, 20040536]. The formation of benzoyl-β-D-glucopyranose (this pathway) as acyl-donor is critical for the biosynthesis of avenacin A-2 (see avenacin A-2 biosynthesis) and the other benzoate acylated avenacin, i.e. avenacin B-2. It has been demonstrated that the C-21 acylation of the avenacin skeleton is pivotal for the biological activity of this antimicrobial agent [PMID 20835386]. The glucosylation of benzoate is catalyzed by two glucosyltransferases, SAD10 (UGT74H5) and UGT74H6 which are capable to glucosylate both anthranilate and benzoate. SAD10 appears to be included in the avenacin biosynthetic gene cluster but UGT74H6, although catalyzing the same reaction, albeit with lower efficiency, may have other or additional biochemical functions in Avena [PMID 23258535]. Co-expression of three SAD gens, i.e. SAD9 (anthranilate N-methyltransferase), SAD10 (N-methylanthranilate glucosyltransferase) and SAD7 (des-acyl avenacin A acyltransferase) demonstrated that those SAD genes are involved in consecutive steps of the acylation of avenacin and that a loss of any of them resulted in enhanced disease susceptibility of the respective mutant [PMID 23532069].
